Organism: Simplicispira suum SC1-8, genome GCF_003008595.1 (Betaproteobacteria); 11 of 11 orthologous groups of one pathway present.

- IlvA, Threonine deaminase (COG1171; EC 4.3.1.19): C6571_RS04485 (WP_106445631.1, 510 aa), C6571_RS06760 (WP_106446010.1, 418 aa), C6571_RS06765 (WP_106448090.1, 399 aa), C6571_RS09935 (WP_106446544.1, 322 aa), C6571_RS15435 (WP_106447473.1, 325 aa)
- IlvB, Acetolactate synthase large subunit (COG0028; EC 2.2.1.6): C6571_RS00175 (WP_106444840.1, 595 aa), C6571_RS02740 (WP_106445330.1, 550 aa), C6571_RS09165 (WP_106446417.1, 563 aa)
- IlvH, Acetolactate synthase small subunit (COG0440; EC 2.2.1.6): C6571_RS00170 (WP_106444838.1, 163 aa)
- IlvC, Ketol-acid reductoisomerase (COG0059; EC 1.1.1.86): C6571_RS00165 (WP_106444836.1, 338 aa)
- IlvD, Dihydroxyacid dehydratase (COG0129; EC 4.2.1.9): C6571_RS04375 (WP_106445614.1, 589 aa), C6571_RS17665 (WP_106447855.1, 619 aa), C6571_RS17670 (WP_106447856.1, 568 aa)
- LeuA, Isopropylmalate synthase (COG0119; EC 2.3.3.13): C6571_RS00150 (WP_106444830.1, 512 aa), C6571_RS00155 (WP_106444832.1, 564 aa), C6571_RS10405 (WP_106446615.1, 302 aa), C6571_RS13625 (WP_106447163.1, 345 aa), C6571_RS19095 (WP_106448481.1, 343 aa)
- LeuC, 3-isopropylmalate dehydratase large subunit (COG0065; EC 4.2.1.33): C6571_RS02830 (WP_106445345.1, 483 aa)
- LeuD, 3-isopropylmalate dehydratase small subunit (COG0066; EC 4.2.1.33): C6571_RS02840 (WP_106445347.1, 216 aa)
- IlvE, Branched-chain amino acid aminotransferase (COG0115; EC 2.6.1.42): C6571_RS08100 (WP_106446232.1, 312 aa), C6571_RS11860 (WP_106448209.1, 610 aa), C6571_RS12675 (WP_106447000.1, 308 aa)
- AspB, Alanine aminotransferase (COG0436; EC 2.6.1.2): C6571_RS03555 (WP_106445470.1, 389 aa), C6571_RS12335 (WP_106446942.1, 409 aa), C6571_RS12640 (WP_106446994.1, 394 aa), C6571_RS15490 (WP_106447483.1, 391 aa), C6571_RS16145 (WP_106448291.1, 405 aa)
- TyrB, Aromatic amino acid transferase (COG1448; EC 2.6.1.57): C6571_RS17400 (WP_106447809.1, 398 aa)

Pathway or system: Isoleucine, leucine, valine biosynthesis.
